MapMan bin: Cellular respiration > oxidative phosphorylation > alternative NAD(P)H dehydrogenase activities > alternative oxidase (AOx)
Species: Acer truncatum
Database: MapMan bin assignment (PLAZA 5.0)
Identifier: 2.4.2.2
Parent bin: Cellular respiration > oxidative phosphorylation > alternative NAD(P)H dehydrogenase activities

Genes assigned to this bin (4):
- Atru.chr6.1138
- Atru.chr6.2100
- Atru.chr6.2103
- Atru.chr6.2104
